EMBL GEMs Salibacterium halotolerans S7: Valine, leucine, and isoleucine metabolism
Organism: Salibacterium halotolerans S7
17 reactions and 16 genes.
The model file names no subsystems; reactions are grouped by the subsystem or pathway that their identifiers have in BiGG, VMH, KEGG or MetaCyc, so a group may be only a fragment of its pathway.

1. 3-hydroxyisobutyryl-CoA hydrolase, EC 3.1.2.4
   H2O + (S)-3-Hydroxyisobutyryl-CoA => Coenzyme A + H+ + 3-Hydroxy-2-methylpropanoate  (cytosol)

2. Acetolactate synthase, EC 2.2.1.6
   H+ + 2 Pyruvate => (S)-2-Acetolactate + CO2  (cytosol)
   Genes: WP_093335667.1 or (WP_093336988.1 and WP_093336989.1)

3. Ketol-acid reductoisomerase (2,3-dihydroxy-3-methylbutanoate), EC 1.1.1.86
   (R)-2,3-Dihydroxy-3-methylbutanoate + Nicotinamide adenine dinucleotide phosphate <=> (S)-2-Acetolactate + H+ + Nicotinamide adenine dinucleotide phosphate - reduced  (cytosol)
   Genes: WP_093336991.1

4. Acyl CoA dehydrogenase  isobutyryl CoA, EC 1.3.99.2
   O2 + 2 Isobutyryl-CoA => 2 H2O + 2 2-Methylprop-2-enoyl-CoA  (cytosol)
   Genes: WP_093337448.1

5. Dihydroxy-acid dehydratase (2,3-dihydroxy-3-methylbutanoate), EC 4.2.1.9
   (R)-2,3-Dihydroxy-3-methylbutanoate => 3-Methyl-2-oxobutanoate + H2O  (cytosol)
   Genes: WP_093336219.1 or WP_093337143.1

6. 2-isopropylmalate synthase, EC 2.3.3.13
   3-Methyl-2-oxobutanoate + Acetyl-CoA + H2O => 3-Carboxy-3-hydroxy-4-methylpentanoate + Coenzyme A + H+  (cytosol)
   Genes: WP_093335446.1 or WP_093336992.1

7. 2-isopropylmalate hydratase, EC 4.2.1.33
   2-Isopropylmaleate + H2O <=> 3-Carboxy-3-hydroxy-4-methylpentanoate  (cytosol)
   Genes: WP_093336995.1 and WP_093337111.1

8. Valine transaminase, EC 2.6.1.6
   2-Oxoglutarate + L-Valine <=> 3-Methyl-2-oxobutanoate + L-Glutamate  (cytosol)
   Genes: WP_093334691.1 or WP_093336986.1

9. Isoleucine transaminase, EC 2.6.1.42
   2-Oxoglutarate + L-Isoleucine <=> (S)-3-Methyl-2-oxopentanoate + L-Glutamate  (cytosol)
   Genes: WP_093334691.1 or WP_093336986.1

10. Leucine transaminase, EC 2.6.1.67
   2-Oxoglutarate + L-Leucine <=> 4-Methyl-2-oxopentanoate + L-Glutamate  (cytosol)
   Genes: WP_093334691.1 or WP_093336986.1

11. 3-isopropylmalate dehydrogenase, EC 1.1.1.85
   3-Carboxy-2-hydroxy-4-methylpentanoate + Nicotinamide adenine dinucleotide => 3-Carboxy-4-methyl-2-oxopentanoate + H+ + Nicotinamide adenine dinucleotide - reduced  (cytosol)
   Genes: WP_093336994.1

12. 2-Oxo-4-methyl-3-carboxypentanoate decarboxylation, EC 1.1.1.85
   3-Carboxy-4-methyl-2-oxopentanoate + H+ => 4-Methyl-2-oxopentanoate + CO2  (cytosol)
   Genes: none (spontaneous)

13. 3-isopropylmalate dehydratase, EC 4.2.1.33
   3-Carboxy-2-hydroxy-4-methylpentanoate <=> 2-Isopropylmaleate + H2O  (cytosol)
   Genes: WP_093336995.1 and WP_093337111.1

14. L-threonine deaminase, EC 4.3.1.19
   L-Threonine => 2-Oxobutanoate + Ammonium  (cytosol)
   Genes: WP_093336024.1 or WP_093338157.1

15. 2-aceto-2-hydroxybutanoate synthase, EC 2.2.1.6
   2-Oxobutanoate + H+ + Pyruvate => (S)-2-Aceto-2-hydroxybutanoate + CO2  (cytosol)
   Genes: WP_093336988.1 and WP_093336989.1

16. Ketol-acid reductoisomerase (2-Acetolactate), EC 1.1.1.86
   (S)-2-Aceto-2-hydroxybutanoate + H+ + Nicotinamide adenine dinucleotide phosphate - reduced <=> (R)-2,3-Dihydroxy-3-methylpentanoate + Nicotinamide adenine dinucleotide phosphate  (cytosol)
   Genes: WP_093336991.1

17. Dihydroxy-acid dehydratase (2,3-dihydroxy-3-methylpentanoate), EC 4.2.1.9
   (R)-2,3-Dihydroxy-3-methylpentanoate => (S)-3-Methyl-2-oxopentanoate + H2O  (cytosol)
   Genes: WP_093336219.1 or WP_093337143.1